Organism: Punica granatum
Source: MapMan bin assignment (PLAZA 5.0)

Genes assigned to this bin (1):
- PGR042G1866

MapMan bin: RNA processing > organelle machinery > pre-mRNA splicing > mitochondrial RNA splicing > group-II intron splicing > splicing factor (mCSF)
Identifier: 16.11.4.2.1.8
Parent bin: RNA processing > organelle machinery > pre-mRNA splicing > mitochondrial RNA splicing > group-II intron splicing
